Organism: Allolucifera butyrica. Proteins placed by automatic annotation (unreviewed entries).

Sub-pathway: CO(2) and NH(3) from carbamoyl phosphate
Step 1 of 1: carbamate kinase (EC 2.7.2.2). Genes: LUCI_0922 (A0A498R2U4), LUCI_2339 (A0A498R7Y9), LUCI_1714 (A0A498R877), LUCI_1919 (A0A498R964)
  hydrogencarbonate + NH4(+) + ATP = carbamoyl phosphate + ADP + H2O + H(+) [RHEA:10152]

Pathway: carbamoyl phosphate degradation (metabolic intermediate metabolism) in Allolucifera butyrica.
